# Chronic myeloid leukemia - Mus musculus (house mouse)
KEGG pathway mmu05220
Organism: Mus musculus (house mouse) (Eukaryotes > Animals > Mammals > Rodents)
Class: Human Diseases > Cancer: specific types

Chronic myeloid leukemia (CML) is a clonal myeloproliferative disorder of a pluripotent stem cell. The natural history of CML has a triphasic clinical course comprising of an initial chronic phase (CP), which is characterized by expansion of functionally normal myeloid cells, followed by an accelerated phase (AP) and finally a more aggressive blast phase (BP), with loss of terminal differentiation capacity. On the cellular level, CML is associated with a specific chromosome abnormality, the t(9; 22) reciprocal translocation that forms the Philadelphia (Ph) chromosome. The Ph chromosome is the result of a molecular rearrangement between the c-ABL proto-oncogene on chromosome 9 and the BCR (breakpoint cluster region) gene on chromosome 22. The BCR/ABL fusion gene encodes p210 BCR/ABL, an oncoprotein, which, unlike the normal p145 c-Abl, has constitutive tyrosine kinase activity and is predominantly localized in the cytoplasm. While fusion of c-ABL and BCR is believed to be the primary cause of the chronic phase of CML, progression to blast crisis requires other molecular changes. Common secondary abnormalities include mutations in TP53, RB, and p16/INK4A, or overexpression of genes such as EVI1. Additional chromosome translocations are also observed,such as t(3;21)(q26;q22), which generates AML1-EVI1.

Interactions and regulation
* Key: -> activation, -| inhibition, => induced expression, =| repressed expression, --- binding, -+- dissociation, ..> indirect effect, -/- lost interaction, ... state change.
* Bcr/Abl1 -> Grb2; Stat5a/Stat5b
* Bcr/Abl1 -> the complex of Crk/Crkl + Cbl; Shc1 group (Shc1, Shc3, Shc2, Shc4) (phosphorylation)
* Bcr/Abl1 ..> Myc
* the complex of Crk/Crkl + Cbl -> Pik3ca group (Pik3ca, Pik3cd, Pik3r1, Pik3r2, Pik3r3, Pik3cb)
* Pik3ca group is linked to Akt1/Akt2/Akt3 via Phosphatidylinositol-3,4,5-trisphosphate
* Akt1/Akt2/Akt3 -> Chuk/Ikbkb/Ikbkg; Mdm2 (phosphorylation)
* Akt1/Akt2/Akt3 -| Bad; Cdkn1b (phosphorylation)
* Bad -| Bcl2l1
* Chuk/Ikbkb/Ikbkg phosphorylates Nfkbia
* Mdm2 -| Trp53
* Grb2 -> Gab2; Sos1/Sos2
* Gab2 -> Pik3ca group; Ptpn11
* Sos1/Sos2 -> Hras/Kras/Nras
* Hras/Kras/Nras -> Braf/Raf1/Araf
* Braf/Raf1/Araf -> Map2k1/Map2k2 (phosphorylation)
* Map2k1/Map2k2 -> Mapk1/Mapk3 (phosphorylation)
* Stat5a/Stat5b => Bcl2l1
* Nfkb1/Rela -+- Nfkbia
* Cdkn2a -/- Mdm2
* Trp53 => Cdkn1a
* Cdkn1a -| the complex of Cdk4/Cdk6 + Ccnd1
* the complex of Cdk4/Cdk6 + Ccnd1 phosphorylates Rb1
* Cdkn2a -/- the complex of Cdk4/Cdk6 + Ccnd1
* Trp53 -/- Cdkn1a; Gadd45a/Gadd45b/Gadd45g; Bax; Bak1; Ddb2; Polk
* E2f1/E2f3/E2f2 -+- Rb1
* Tgfb1/Tgfb2/Tgfb3 -> the complex of Tgfbr2 + Tgfbr1
* the complex of Tgfbr2 + Tgfbr1 -> Smad3 (phosphorylation)
* Smad4 --- Smad3
* Mecom -> the complex of Hdac2/Hdac1 + Ctbp1/Ctbp2
* Runx1/Mecom -> the complex of Hdac2/Hdac1 + Ctbp1/Ctbp2

Genes
* Ddb2 (107986): DNA damage-binding protein 2 isoform 1 [K10140]
* Braf (109880): serine/threonine-protein kinase B-raf [K04365; EC 2.7.11.1]
* Raf1 (110157): RAF proto-oncogene serine/threonine-protein kinase isoform 1 [K04366; EC 2.7.11.1]
* Bcr (110279): breakpoint cluster region protein [K08878; EC 2.7.11.1]
* Abl1 (11350): tyrosine-protein kinase ABL1 isoform b [K06619; EC 2.7.10.2]
* Akt1 (11651): RAC-alpha serine/threonine-protein kinase isoform 1 [K04456; EC 2.7.11.1]
* Akt2 (11652): RAC-beta serine/threonine-protein kinase [K04456; EC 2.7.11.1]
* Araf (11836): serine/threonine-protein kinase A-Raf isoform 1 [K08845; EC 2.7.11.1]
* Bad (12015): bcl2-associated agonist of cell death isoform 1 [K02158]
* Bak1 (12018): bcl-2 homologous antagonist/killer [K14021]
* Bax (12028): apoptosis regulator BAX isoform 1 [K02159]
* Bcl2l1 (12048): bcl-2-like protein 1 isoform a [K04570]
* Runx1 (12394): runt-related transcription factor 1 isoform 1 [K08367]
* Cbl (12402): E3 ubiquitin-protein ligase CBL [K04707; EC 2.3.2.27]
* Ccnd1 (12443): G1/S-specific cyclin-D1 isoform 2 [K04503]
* Cdk4 (12567): cyclin-dependent kinase 4 isoform 1 [K02089; EC 2.7.11.22]
* Cdk6 (12571): cyclin-dependent kinase 6 [K02091; EC 2.7.11.22]
* Cdkn1a (12575): cyclin-dependent kinase inhibitor 1 [K06625]
* Cdkn1b (12576): cyclin-dependent kinase inhibitor 1B [K06624]
* Cdkn2a (12578): cyclin-dependent kinase inhibitor 2A isoform p19ARF [K06621]
* Chuk (12675): inhibitor of nuclear factor kappa-B kinase subunit alpha isoform 2 [K04467; EC 2.7.11.10]
* Crk (12928): adapter molecule crk isoform 2 [K04438]
* Crkl (12929): crk-like protein isoform 1 [K04438]
* Ctbp1 (13016): C-terminal-binding protein 1 isoform 3 [K04496; EC 1.1.1.428]
* Ctbp2 (13017): C-terminal-binding protein 2 isoform 2 [K04496; EC 1.1.1.428]
* Gadd45a (13197): growth arrest and DNA damage-inducible protein GADD45 alpha [K04402]
* E2f1 (13555): transcription factor E2F1 isoform a [K17454]
* E2f3 (13557): transcription factor E2F3 isoform E2f3a [K06620]
* Mecom (14013): histone-lysine N-methyltransferase MECOM isoform 5 [K04462; EC 2.1.1.367]
* Gab2 (14389): GRB2-associated-binding protein 2 isoform 2 [K08091]
* Grb2 (14784): growth factor receptor-bound protein 2 [K04364]
* Hdac2 (15182): histone deacetylase 2 [K06067; EC 3.5.1.98]
* Hras (15461): GTPase HRas isoform 1 [K02833]
* Ikbkb (16150): inhibitor of nuclear factor kappa-B kinase subunit beta isoform 1 [K07209; EC 2.7.11.10]
* Ikbkg (16151): NF-kappa-B essential modulator isoform 1 [K07210]
* Kras (16653): GTPase KRas isoform 2 [K07827]
* Smad3 (17127): mothers against decapentaplegic homolog 3 [K23605]
* Smad4 (17128): mothers against decapentaplegic homolog 4 isoform 1 [K04501]
* Mdm2 (17246): E3 ubiquitin-protein ligase Mdm2 isoform 1 [K06643; EC 2.3.2.27]
* Myc (17869): myc proto-oncogene protein isoform a [K04377]
* Gadd45b (17873): growth arrest and DNA damage-inducible protein GADD45 beta [K04402]
* Nfkb1 (18033): nuclear factor NF-kappa-B p105 subunit isoform 1 [K02580]
* Nfkbia (18035): NF-kappa-B inhibitor alpha [K04734]
* Nras (18176): GTPase NRas [K07828]
* Pik3ca (18706): phosphatidylinositol 4,5-bisphosphate 3-kinase catalytic subunit alpha isoform [K00922; EC 2.7.1.153]
* Pik3cd (18707): phosphatidylinositol 4,5-bisphosphate 3-kinase catalytic subunit delta isoform isoform a [K00922; EC 2.7.1.153]
* Pik3r1 (18708): phosphatidylinositol 3-kinase regulatory subunit alpha isoform 2 [K02649]
* Pik3r2 (18709): phosphatidylinositol 3-kinase regulatory subunit beta isoform 1 [K02649]
* Pik3r3 (18710): phosphatidylinositol 3-kinase regulatory subunit gamma isoform 1 [K02649]
* Ptpn11 (19247): tyrosine-protein phosphatase non-receptor type 11 isoform b [K07293; EC 3.1.3.48]
* Rb1 (19645): retinoblastoma-associated protein [K06618]
* Rela (19697): transcription factor p65 isoform 1 [K04735]
* Shc1 (20416): SHC-transforming protein 1 isoform a [K06279]
* Shc3 (20418): SHC-transforming protein 3 [K17448]
* Sos1 (20662): son of sevenless homolog 1 [K03099]
* Sos2 (20663): son of sevenless homolog 2 [K03099]
* Stat5a (20850): signal transducer and activator of transcription 5A isoform 1 [K11223]
* Stat5b (20851): signal transducer and activator of transcription 5B [K11224]
* Shc2 (216148): SHC-transforming protein 2 [K17447]
* Tgfb1 (21803): transforming growth factor beta-1 proprotein preproprotein [K13375]
* Tgfb2 (21808): transforming growth factor beta-2 proprotein isoform 1 preproprotein [K13376]
* Tgfb3 (21809): transforming growth factor beta-3 proprotein precursor [K13377]
* Tgfbr1 (21812): TGF-beta receptor type-1 isoform 1 precursor [K04674; EC 2.7.11.30]
* Tgfbr2 (21813): TGF-beta receptor type-2 isoform 2 precursor [K04388; EC 2.7.11.30]
* Trp53 (22059): cellular tumor antigen p53 isoform a [K04451]
* Akt3 (23797): RAC-gamma serine/threonine-protein kinase [K04456; EC 2.7.11.1]
* Gadd45g (23882): growth arrest and DNA damage-inducible protein GADD45 gamma [K04402]
* E2f2 (242705): transcription factor E2F2 isoform 1 [K09389]
* Map2k1 (26395): dual specificity mitogen-activated protein kinase kinase 1 isoform 1 [K04368; EC 2.7.12.2]
* Map2k2 (26396): dual specificity mitogen-activated protein kinase kinase 2 isoform 1 [K04369; EC 2.7.12.2]
* Mapk1 (26413): mitogen-activated protein kinase 1 [K04371; EC 2.7.11.24]
* Mapk3 (26417): mitogen-activated protein kinase 3 [K04371; EC 2.7.11.24]
* Polk (27015): DNA polymerase kappa isoform a [K03511; EC 2.7.7.7]
* Shc4 (271849): SHC-transforming protein 4 [K17449]
* Hdac1 (433759): histone deacetylase 1 [K06067; EC 3.5.1.98]
* Pik3cb (74769): phosphatidylinositol 4,5-bisphosphate 3-kinase catalytic subunit beta isoform [K00922; EC 2.7.1.153]

Compounds on the reference map, across all species
Phosphatidylinositol-3,4,5-trisphosphate

Diseases
* Chronic myeloid leukemia (H00004)

Related pathways
* MAPK signaling pathway; Cell cycle; p53 signaling pathway; PI3K-Akt signaling pathway; Apoptosis; TGF-beta signaling pathway; Hematopoietic cell lineage

References
* Ren R. Mechanisms of BCR-ABL in the pathogenesis of chronic myelogenous leukaemia. Nat Rev Cancer 5:172-83 (2005) doi:10.1038/nrc1567
* Deininger MW et al. The molecular biology of chronic myeloid leukemia. Blood 96:3343-56 (2000)
* Calabretta B and Perrotti D. The biology of CML blast crisis. Blood 103:4010-22 (2004) doi:10.1182/blood-2003-12-4111
* Faderl S et al. The biology of chronic myeloid leukemia. N Engl J Med 341:164-72 (1999) doi:10.1056/NEJM199907153410306
* Mitani K. Molecular mechanisms of leukemogenesis by AML1/EVI-1. Oncogene 23:4263-9 (2004) doi:10.1038/sj.onc.1207777
* Dong M and Blobe GC. Role of transforming growth factor-beta in hematologic malignancies. Blood 107:4589-96 (2006) doi:10.1182/blood-2005-10-4169
* Kurokawa M et al. The t(3;21) fusion product, AML1/Evi-1, interacts with Smad3 and blocks transforming growth factor-beta-mediated growth inhibition of myeloid cells. Blood 92:4003-12 (1998) PMID:9834202
* Brusa G et al. p53 loss of function enhances genomic instability and accelerates clonal evolution of murine myeloid progenitors expressing the p(210)BCR-ABL tyrosine kinase. Haematologica 88:622-30 (2003)
* Baldwin AS. Control of oncogenesis and cancer therapy resistance by the transcription factor NF-kappaB. J Clin Invest 107:241-6 (2001) doi:10.1172/JCI11991
* Shin I et al. PKB/Akt mediates cell-cycle progression by phosphorylation of p27(Kip1) at threonine 157 and modulation of its cellular localization. Nat Med 8:1145-52 (2002) doi:10.1038/nm759
* Hantschel O et al. BCR-ABL uncouples canonical JAK2-STAT5 signaling in chronic myeloid leukemia. Nat Chem Biol 8:285-93 (2012) doi:10.1038/nchembio.775
